# beta-Lactam resistance - Virgibacillus dokdonensis
KEGG pathway vpn01501
Organism: Virgibacillus dokdonensis (Prokaryotes > Bacteria > Bacilli > Virgibacillus)
Projected from a reference pathway through KEGG orthologs, so not all of it need apply to this organism.
Class: Human Diseases > Drug resistance: antimicrobial

## Interactions and regulation (reference wiring, genes placed by orthology)
Key: -> activation, -| inhibition, => induced expression, =| repressed expression, --- binding, -+- dissociation, ..> indirect effect, -/- lost interaction, ... state change.
blaZ -| beta-Lactam antibiotics
beta-Lactam antibiotics -| ponA; pbpF_2; pbpF_1; the complex of swrC + yknX_1; bmrA

## Genes
ybbD (A21D_00469): putative lipoprotein YbbD precursor [K01207; EC 3.2.1.52]
blaZ (A21D_02032): Beta-lactamase 3 precursor [K17836; EC 3.5.2.6]
yknX_1 (A21D_00907): Putative efflux system component YknX [K03585]
swrC (A21D_00906): Swarming motility protein SwrC [K18138]
bmrA (A21D_00787): Multidrug resistance ABC transporter ATP-binding/permease protein BmrA [K18104; EC 7.6.2.2]
ponA (A21D_03406): Penicillin-binding protein 1A/1B [K05366; EC 2.4.99.28, 3.4.16.4]
pbpF_2 (A21D_02930): Penicillin-binding protein 1F [K03693]
pbpF_1 (A21D_02696): Penicillin-binding protein 1F [K12555; EC 2.4.99.28, 3.4.16.4]
